Homologous recombination - Citrobacter sedlakii
KEGG pathway csed03440
Organism: Citrobacter sedlakii (Prokaryotes > Bacteria > Enterobacteria > Citrobacter)
Projected from a reference pathway through KEGG orthologs, so not all of it need apply to this organism.
Class: Genetic Information Processing > Replication and repair

[Genes]
  pnp (JY391_02990): polyribonucleotide nucleotidyltransferase [K00962; EC 2.7.7.8]
  ruvC (JY391_09485): crossover junction endodeoxyribonuclease RuvC [K01159; EC 3.1.21.10]
  dnaB (JY391_20780): replicative DNA helicase [K02314; EC 5.6.2.3]
  dnaG (JY391_19150): DNA primase [K02316; EC 2.7.7.101]
  dnaT (JY391_03565): primosomal protein DnaT [K02317]
  polA (JY391_21775): DNA polymerase I [K02335; EC 2.7.7.7]
  dnaE (JY391_17415): DNA polymerase III subunit alpha [K02337; EC 2.7.7.7]
  dnaN (JY391_00010): DNA polymerase III subunit beta [K02338; EC 2.7.7.7]
  holC (JY391_19410): DNA polymerase III subunit chi [K02339; EC 2.7.7.7]
  holA (JY391_15150): DNA polymerase III subunit delta [K02340; EC 2.7.7.7]
  holB (JY391_09835): DNA polymerase III subunit delta' [K02341; EC 2.7.7.7]
  dnaQ (JY391_17260): DNA polymerase III subunit epsilon [K02342; EC 2.7.7.7]
  JY391_23355: 3'-5' exonuclease [K02342; EC 2.7.7.7]
  dnaX (JY391_16280): DNA polymerase III subunit gamma/tau [K02343; EC 2.7.7.7]
  JY391_03645: DNA polymerase III subunit psi [K02344; EC 2.7.7.7]
  JY391_13140: DNA polymerase III subunit theta [K02345; EC 2.7.7.7]
  JY391_16085: DNA polymerase III subunit theta [K02345; EC 2.7.7.7]
  priB (JY391_19770): primosomal replication protein N [K02686]
  ssb1 (JY391_20745): single-stranded DNA-binding protein SSB1 [K03111]
  ssb (JY391_22980): single-stranded DNA-binding protein [K03111]
  topB (JY391_12375): DNA topoisomerase III [K03169; EC 5.6.2.1]
  JY391_22800: DNA topoisomerase 3 [K03169; EC 5.6.2.1]
  sbcC (JY391_16720): exonuclease subunit SbcC [K03546]
  sbcD (JY391_16715): exonuclease subunit SbcD [K03547]
  ruvA (JY391_09490): Holliday junction branch migration protein RuvA [K03550]
  ruvB (JY391_09495): Holliday junction branch migration DNA helicase RuvB [K03551; EC 5.6.2.4]
  recA (JY391_05025): recombinase RecA [K03553]
  recX (JY391_05030): recombination regulator RecX [K03565]
  recD (JY391_04395): exodeoxyribonuclease V subunit alpha [K03581; EC 3.1.11.5]
  recB (JY391_04390): exodeoxyribonuclease V subunit beta [K03582; EC 3.1.11.5]
  recC (JY391_04380): exodeoxyribonuclease V subunit gamma [K03583; EC 3.1.11.5]
  recO (JY391_06220): DNA repair protein RecO [K03584]
  recF (JY391_00015): DNA replication/repair protein RecF [K03629]
  recN (JY391_05560): DNA repair protein RecN [K03631]
  recQ (JY391_21965): ATP-dependent DNA helicase RecQ [K03654; EC 5.6.2.4]
  recG (JY391_00455): ATP-dependent DNA helicase RecG [K03655; EC 5.6.2.4]
  uvrD (JY391_21990): DNA helicase II [K03657; EC 5.6.2.4]
  priA (JY391_21390): primosomal protein N' [K04066; EC 5.6.2.4]
  priC (JY391_16295): primosomal replication protein N'' [K04067]
  recR (JY391_16270): recombination protein RecR [K06187]
  recJ (JY391_03890): single-stranded-DNA-specific exonuclease RecJ [K07462; EC 3.1.-.-]
